MapMan bin: Carbohydrate metabolism > gluconeogenesis > pyruvate orthophosphate dikinase activity > pyruvate orthophosphate dikinase
Species: Oryza sativa ssp. indica
Database: MapMan bin assignment (PLAZA 5.0)
Identifier: 3.10.2.1
Parent bin: Carbohydrate metabolism > gluconeogenesis > pyruvate orthophosphate dikinase activity

Genes assigned to this bin (2):
- OsR498G0306265800.01
- OsR498G0510806800.01
